A KEGG organism pathway
Organism: Nanorana parkeri (Xizang Plateau frog) (Eukaryotes > Animals > Amphibians > Anura)
Derived from the reference map by orthology, which does not show that the pathway is active here.

Interactions and regulation (reference wiring, genes placed by orthology):
CUBN binds AMN.
Cyanocobalamin/Methylcobalamin/Cobamide coenzyme binds the complex of 108797973 [CBLIF] + CUBN.
108797973 [CBLIF] binds Cyanocobalamin/Methylcobalamin/Cobamide coenzyme.
108797973 [CBLIF] dissociates from Cyanocobalamin/Methylcobalamin/Cobamide coenzyme.
Cyanocobalamin/Methylcobalamin/Cobamide coenzyme binds MMACHC.
TCN2 binds Cyanocobalamin/Methylcobalamin/Cobamide coenzyme.
Retinol binds RBP2.

Genes:
108788202: phosphatidylcholine-retinol O-acyltransferase [K00678; EC 2.3.1.135]
LRAT (108788203): phosphatidylcholine-retinol O-acyltransferase [K00678; EC 2.3.1.135]
BTD (108803235): biotinidase [K01435; EC 3.5.1.12]
108798328: multidrug resistance-associated protein 1-like [K05665; EC 7.6.2.3]
108798331: multidrug resistance-associated protein 1-like [K05665; EC 7.6.2.3]
ABCD4 (108803264): ATP-binding cassette sub-family D member 4 [K05678; EC 7.6.2.8]
APOA1 (108797071): apolipoprotein A-I [K08757]
APOA4 (108797070): apolipoprotein A-IV [K08760]
SCARB1 (108787927): scavenger receptor class B member 1 [K13885]
108800216: pancreatic triacylglycerol lipase-like [K14073; EC 3.1.1.3]
SLC5A6 (108801589): solute carrier family 5 (sodium-dependent multivitamin transporter), member 6 [K14386]
APOB (108802024): apolipoprotein B-100 isoform X1 [K14462]
FOLH1B (108794765): LOW QUALITY PROTEIN: putative N-acetylated-alpha-linked acidic dipeptidase [K14592; EC 3.4.17.21]
SLC19A1 (108788852): solute carrier family 19 (folate transporter), member 1 [K14609]
SLC19A2 (108787686): solute carrier family 19 (thiamine transporter), member 2/3 [K14610]
SLC19A3 (108796937): solute carrier family 19 (thiamine transporter), member 2/3 [K14610]
108784166: MFS transporter, PCFT/HCP family, solute carrier family 46 (folate transporter), member 1 [K14613]
SLC46A1 (108785845): MFS transporter, PCFT/HCP family, solute carrier family 46 (folate transporter), member 1 [K14613]
108797973: gastric intrinsic factor [K14615]
CUBN (108793281): cubilin [K14616]
LMBRD1 (108790582): LMBR1 domain-containing protein 1 [K14617]
MMACHC (108800338): cyanocobalamin reductase (cyanide-eliminating) / alkylcobalamin dealkylase [K14618; EC 1.16.1.6, 2.5.1.151]
TCN2 (108800509): transcobalamin-2 [K14619]
SLC52A3 (108786980): riboflavin transporter 2 [K14620]
108804015: riboflavin transporter 2 [K14620]
RBP2 (108789323): retinol binding protein 2 [K14622]
AMN (108790743): protein amnionless [K18259]

The pathway described above: Vitamin digestion and absorption - Nanorana parkeri (Xizang Plateau frog)
KEGG pathway npr04977
Class: Organismal Systems > Digestive system

Vitamins are a diverse and chemically unrelated group of organic substances that share a common feature of being essential for normal health and well-being. They catalyze numerous biochemical reactions. Because humans and other mammals cannot synthesize these compounds (except for some synthesis of niacin), they must obtain them from exogenous sources via intestinal absorption. Vitamins are classified based on their solubility in water or fat. Most of the water-soluble vitamins are transported across the small intestinal membrane by carrier-mediated mechanisms, but vitamin B12, cobalamin, is transported by a receptor-mediated mechanism. Intestinal absorption of fat-soluble vitamins requires all of the processes needed for fat absorption. After digestion, these vitamins and the products of pancreatic hydrolysis of triglycerides (TG) are emulsified by bile salts to form mixed micelles which are taken up by intestinal enterocytes and incorporated into chylomicrons (CM). CM are then secreted into the lymphatic system, and finally moves into the plasma.
